GDP-L-fucose biosynthesis I (from GDP-D-mannose)

Organism: Prunus persica
Source: PpersicaCyc enzyme list, placed on PMN pathways by enzyme name (computationally predicted pathway/genome database)

Identifier: PWY-66
Synonyms: GDP-L-fucose biosynthesis I (de novo synthesis)
Pathway class: GDP-sugar Biosynthesis
Linked pathways: GDP-α-D-mannose -> GDP-mannose biosynthesis; GDP-α-D-mannose -> GDP-mannose biosynthesis
Evidence in the reference record: experimental

Summary (from the reference record of this pathway):
General Information: L-Fucose is an important monosaccharide found in a diverse array of organisms. It is a carbohydrate component of bacterial lipopolysaccharides, mammalian and plant glycoproteins (such as the human antigenic glycoproteins or glycolipids of erythrocyte membranes) and various plant cell wall polysaccharides. It is found in xyloglucans and rhamnogalacturonans I and II. Fucosylation is performed by fucosyltransferases which require the activated form GDP-L-fucose (GDP-Fuc) as the donor substrate. The formation of UDP-Fuc occurs via two routes: a) a de novo synthesis route from GDP-D-mannose (this pathway), and b) a salvage pathway leading to the formation of UDP-Fuc from free L-fucose (GDP-L-fucose biosynthesis II (from L-fucose)). Key Notes on the Enzymes: The de novo synthesis of GDP-Fuc from GDP-D-mannose (GDP-Man) comprises three catalytic steps, a 4,6-dehydration, a 3,5-epimerization, and a 4-reduction. The first reaction step is catalyzed by GDP-D-mannose-4,6-dehydratase which involved the formation of the intermediate GDP-4-keto-6-deoxy-D-mannose. In Arabidopsis, the MUR1 encodes a protein which was shown to possess this catalytic activity. In Arabidopsis, E.coli and humans, the second and third reactions steps have been shown to be catalyzed by a single bifunctional polypeptide: GDP-4-keto-6-deoxymannose-3,5-epimerase-4-reductase [PMID 12881408, 9525924, 8910301]. The coexpression of Arabidopsis thaliana MUR1 and GER1 (encoding for GDP-4-keto-6-deoxymannose-3,5-epimerase-4-reductase) genes in yeast cells led to the production of GDP-Fuc from GDP-Man [PMID 12881408].

Reactions in order:
1. GDP-α-D-mannose => GDP-4-dehydro-α-D-rhamnose + H2O (EC 4.2.1.47; GDPMANDEHYDRA-RXN)
   enzyme: GDP-mannose 4,6-dehydratase, encoded by Prupe.7G166700
2. GDP-4-dehydro-α-D-rhamnose => GDP-4-dehydro-6-deoxy-β-L-galactose (EC 5; FCLEPIM-RXN)
   enzyme: GDP-L-fucose synthase, encoded by Prupe.1G100900
3. GDP-4-dehydro-6-deoxy-β-L-galactose + NADPH + H+ => GDP-β-L-fucose + NADP+ (EC 1; FCLREDUCT-RXN)
   enzyme: GDP-L-fucose synthase, encoded by Prupe.1G100900

Genes (2): Prupe.7G166700, Prupe.1G100900
